Organism: Mus musculus (translated from human by orthology)
Evidence: text mining, prediction, high-throughput screens or automatic expansion of pathway diagrams; not curated as such by hand

Text-mined or predicted regulation:
1. Transcription factors without a cited paper, each regulates transcription of [this gene product]: Cebpa, E2f1, E2f4, Ets1, Fos, Foxa1, Foxp1, Gata3, Hnf4a, Mitf, Stat1 [PAZAR, DoRothEA confidence D]; Ctcf, Spi1 [ENCODE-proximal, PAZAR, DoRothEA confidence D]; Gata1, Hoxb13, Klf3, Nfe2, Rfx5, Snapc4, Srf [ReMap, DoRothEA confidence D]; Meis2 [HOCOMOCO, ReMap, DoRothEA confidence C]

Target: Atad2b
Identifier: E9Q166